A KEGG organism pathway
Organism: Cygnus atratus (black swan) (Eukaryotes > Animals > Birds > Anseriformes)
Genes are placed on KEGG's reference pathway by orthology. The organism may not use every step.

Genes:
* SRP14 (118244376): signal recognition particle subunit SRP14 [K03104]
* SRP19 (118255972): signal recognition particle subunit SRP19 [K03105]
* 118244805: signal recognition particle 54 kDa protein isoform X1 [K03106; EC 3.6.5.4]
* SRP68 (118253857): signal recognition particle subunit SRP68 [K03107]
* SRP72 (118247619): signal recognition particle subunit SRP72 [K03108]
* UBA7 (118253666): signal recognition particle subunit SRP72 [K03108]
* SRP9 (118253693): signal recognition particle subunit SRP9 [K03109]
* SEC61G (118250924): protein transport protein SEC61 subunit gamma and related proteins [K07342]
* SEC61B (118249996): protein transport protein SEC61 subunit beta [K09481]
* HSPA5 (118252290): endoplasmic reticulum chaperone BiP [K09490; EC 5.6.1.10]
* SEC63 (118257166): translocation protein SEC63 [K09540]
* IMMP1L (118249740): mitochondrial inner membrane protease subunit 1 [K09647; EC 3.4.21.-]
* IMMP2L (118246772): mitochondrial inner membrane protease subunit 2 [K09648; EC 3.4.21.-]
* SEC61A1 (118248169): protein transport protein SEC61 subunit alpha [K10956]
* SEC61A2 (118249494): protein transport protein SEC61 subunit alpha [K10956]
* SRPRB (126913403): signal recognition particle receptor subunit beta [K12272]
* SEC62 (118253138): translocation protein SEC62 [K12275]
* SPCS1 (118248271): signal peptidase complex subunit 1 [K12946; EC 3.4.-.-]
* SPCS2 (118260269): signal peptidase complex subunit 2 [K12947; EC 3.4.-.-]
* SPCS3 (118253493): signal peptidase complex subunit 3 [K12948; EC 3.4.-.-]
* SEC11C (118254629): signal peptidase complex catalytic subunit SEC11C [K13280; EC 3.4.21.89]
* SEC11A (118258141): signal peptidase complex catalytic subunit SEC11A [K13280; EC 3.4.21.89]
* SRPRA (118252542): signal recognition particle receptor subunit alpha [K13431]
* SGTA (118260845): small glutamine-rich tetratricopeptide repeat-containing protein alpha [K16365]
* GET1 (118247756): guided entry of tail-anchored proteins factor 1 [K22384]
* GET4 (118249108): Golgi to ER traffic protein 4 homolog isoform X1 [K23387]
* TMEM208 (118246538): transmembrane protein 208 [K27164]

This pathway is Protein export - Cygnus atratus (black swan).
KEGG pathway cata03060
Class: Genetic Information Processing > Folding, sorting and degradation
